# Carbon fixation in photosynthetic organisms - Novosphingobium rhizosphaerae
KEGG pathway nrz00710
Organism: Novosphingobium rhizosphaerae (Prokaryotes > Bacteria > Alphaproteobacteria > Novosphingobium)
Derived from the reference map by orthology, which does not show that the pathway is active here.
Only part of this genome's gene assignments is listed here.
Class: Metabolism > Energy metabolism

[Reactions]
- 3-Phospho-D-glyceroyl phosphate => D-Glyceraldehyde 3-phosphate. D-Glyceraldehyde 3-phosphate + Orthophosphate + NAD+ <=> 3-Phospho-D-glyceroyl phosphate + NADH + H+ (R01061, EC 1.2.1.12). Catalysed by glyceraldehyde 3-phosphate dehydrogenase (phosphorylating): gap (R9J51_12390).
- D-Glyceraldehyde 3-phosphate <=> Glycerone phosphate (R01015, EC 5.3.1.1). Catalysed by triosephosphate isomerase (TIM): tpiA (R9J51_12055).
- Pyruvate => Phosphoenolpyruvate. ATP + Pyruvate + Orthophosphate <=> AMP + Phosphoenolpyruvate + Diphosphate (R00206, EC 2.7.9.1). Catalysed by pyruvate, orthophosphate dikinase: ppdK (R9J51_11630).
- Oxaloacetate => Phosphoenolpyruvate. ATP + Oxaloacetate <=> ADP + Phosphoenolpyruvate + CO2 (R00341, EC 4.1.1.49). Catalysed by phosphoenolpyruvate carboxykinase (ATP): R9J51_19580.
